A KEGG organism pathway
Organism: Sediminibacillus dalangtanensis (Prokaryotes > Bacteria > Bacilli > Sediminibacillus)
The steps and any description are KEGG's general ones. This genome's genes are matched to them by orthology.

Interactions and regulation (reference wiring, genes placed by orthology):
* bla inhibits beta-Lactam antibiotics.
* beta-Lactam antibiotics inhibits ERJ70_05985 [mrcA]/ERJ70_10125 [mrcA], ERJ70_12790 [pbp1b], ERJ70_04580 [pbp2A] and the complex of ERJ70_02580 [acrB]/ERJ70_16990 [acrB] + ERJ70_16995 [acrA].
* beta-Lactam antibiotics indirectly activates ERJ70_01980 [oppA] group (ERJ70_01980 [oppA], ERJ70_04865 [oppA], ERJ70_15665 [oppA], ERJ70_04870 [oppB], ERJ70_15685 [oppB], ERJ70_04875 [oppC], ERJ70_15680 [oppC], ERJ70_04880 [oppD], ERJ70_15675 [oppD], ERJ70_04885 [oppF], ERJ70_15670 [oppF]).
* beta-Lactam antibiotics activates blaR1.
* blaR1 inhibits blaI.
* blaI represses expression of bla.
* ERJ70_01980 [oppA] group indirectly activates nagZ/ERJ70_15860 [nagZ].
* nagZ/ERJ70_15860 [nagZ] indirectly inhibits blaI.

Genes:
* nagZ (ERJ70_07250): beta-N-acetylhexosaminidase [K01207; EC 3.2.1.52]
* ERJ70_15860: glycoside hydrolase family 3 protein [K01207; EC 3.2.1.52]
* ERJ70_01980: peptide ABC transporter substrate-binding protein [K15580]
* ERJ70_04865: peptide ABC transporter substrate-binding protein [K15580]
* ERJ70_15665: peptide ABC transporter substrate-binding protein [K15580]
* ERJ70_04870: ABC transporter permease subunit [K15581]
* ERJ70_15685: ABC transporter permease subunit [K15581]
* ERJ70_04875: ABC transporter permease subunit [K15582]
* ERJ70_15680: ABC transporter permease subunit [K15582]
* ERJ70_04880: ATP-binding cassette domain-containing protein [K15583]
* ERJ70_15675: ATP-binding cassette domain-containing protein [K15583]
* ERJ70_04885: ATP-binding cassette domain-containing protein [K10823]
* ERJ70_15670: ATP-binding cassette domain-containing protein [K10823]
* blaR1 (ERJ70_18550): BlaR1 family beta-lactam sensor/signal transducer [K02172]
* blaI (ERJ70_18555): penicillinase repressor BlaI [K02171]
* bla (ERJ70_18545): class [K17836; EC 3.5.2.6]
* ERJ70_16995: efflux RND transporter periplasmic adaptor subunit [K03585]
* ERJ70_02580: MMPL family transporter [K18138]
* ERJ70_16990: AcrB/AcrD/AcrF family protein [K18138]
* ERJ70_05985: PBP1A family penicillin-binding protein [K05366; EC 2.4.99.28, 3.4.16.4]
* ERJ70_10125: PBP1A family penicillin-binding protein [K05366; EC 2.4.99.28, 3.4.16.4]
* ERJ70_12790: penicillin-binding protein [K03693]
* ERJ70_04580: PBP1A family penicillin-binding protein [K12555; EC 2.4.99.28, 3.4.16.4]

The pathway described above: beta-Lactam resistance - Sediminibacillus dalangtanensis
KEGG pathway sedd01501
Class: Human Diseases > Drug resistance: antimicrobial

The beta-lactam antibiotics are the most widely used group of antibiotics, which exert their effect by interfering with the structural crosslinking of peptidoglycans in bacterial cell walls. Over the past decades, a rapid increase in the number of beta-lactam-resistant clinical isolates is observed. Bacterial resistance to beta-lactam antibiotics can be achieved by any of the following strategies: producing inactivating enzymes called beta-lactamases, altering the beta-lactam targets of penicillin-binding proteins (PBPs), reducing transport of beta-lactams into the periplasmic space via changes in porins, and using the mechanisms for exclusion of beta-lactams by way of efflux pumps. Resistance may result from intrinsic properties of organisms, through gene mutations, and through plasmid- and transposon-specified genes.

Modules complete in this genome:
* beta-Lactam resistance, Bla system (M00627)
